Dimethylallyl diphosphate biosynthesis in Pelagimonas varians

Class: Isoprenoid biosynthesis. Proteins placed by automatic annotation (unreviewed entries).

Sub-pathway: dimethylallyl diphosphate from (2E)-4-hydroxy-3-methylbutenyl diphosphate
Step 1 of 1: 4-hydroxy-3-methylbut-2-enyl diphosphate reductase (EC 1.17.7.4). Genes: ispH (PEV8663_01200, A0A238K4D6)
  dimethylallyl diphosphate + 2 oxidized [2Fe-2S]-[ferredoxin] + H2O = (2E)-4-hydroxy-3-methylbut-2-enyl diphosphate + 2 reduced [2Fe-2S]-[ferredoxin] + 2 H(+) [RHEA:24825]
  isopentenyl diphosphate + 2 oxidized [2Fe-2S]-[ferredoxin] + H2O = (2E)-4-hydroxy-3-methylbut-2-enyl diphosphate + 2 reduced [2Fe-2S]-[ferredoxin] + 2 H(+) [RHEA:24488]

Sub-pathway: dimethylallyl diphosphate from isopentenyl diphosphate
Step 1 of 1: isopentenyl-diphosphate Delta-isomerase (EC 5.3.3.2). Genes: idi (PEV8663_04177, A0A238L3A9)
  isopentenyl diphosphate = dimethylallyl diphosphate [RHEA:23284]
